Methylglyoxal degradation in Camponotus floridanus

Class: Secondary metabolite metabolism. Proteins placed by automatic annotation (unreviewed entries).

Sub-pathway: (R)-lactate from methylglyoxal
Step 1 of 2: lactoylglutathione lyase (EC 4.4.1.5). Genes: EAG_04510 (E2AAG3)
  (R)-S-lactoylglutathione = methylglyoxal + glutathione [RHEA:19069]
